Methionine Metabolism in Lactobacillus mellifer Bin4
Subsystem of EMBL GEMs Lactobacillus mellifer Bin4, a genome-scale metabolic model of Lactobacillus mellifer Bin4. It holds 12 reactions and 9 genes.
The model file names no subsystems; reactions are grouped by the subsystem or pathway that their identifiers have in BiGG, VMH, KEGG or MetaCyc, so a group may be only a fragment of its pathway.

1. L-methionine-S-oxide reductase (METSOXR1), EC 1.8.4.14
   L-Methionine Sulfoxide + Reduced thioredoxin => H2O + L-Methionine + Oxidized thioredoxin  (cytosol)
   Genes: WP_046316363.1

2. Methionine adenosyltransferase (METAT), EC 2.5.1.6
   ATP + H2O + L-Methionine => S-Adenosyl-L-methionine + Phosphate + Diphosphate  (cytosol)
   Genes: WP_084616639.1

3. Homocysteine S-methyltransferase (HCYSMT), EC 2.1.1.10
   S-Adenosyl-L-methionine + L-Homocysteine => S-Adenosyl-L-homocysteine + H+ + L-Methionine  (cytosol)
   Genes: WP_046317161.1

4. Adenosylhomocysteinase (AHCi), EC 3.3.1.1
   S-Adenosyl-L-homocysteine + H2O <=> Adenosine + L-Homocysteine  (cytosol)

5. Cystathionine beta synthase (CYSTS), EC 4.2.1.22
   L-Homocysteine + L-Serine => L-Cystathionine + H2O  (cytosol)

6. Cystathionine b-lyase (CYSTL), EC 4.4.1.8
   L-Cystathionine + H2O => L-Homocysteine + Ammonium + Pyruvate  (cytosol)
   Genes: WP_046315978.1 or WP_046316085.1 or WP_052725258.1

7. Methionine synthase (METS), EC 2.1.1.13
   5-Methyltetrahydrofolate + L-Homocysteine => H+ + L-Methionine + 5,6,7,8-Tetrahydrofolate  (cytosol)
   Genes: WP_046315299.1

8. S-adenosylhomocysteine nucleosidase (AHCYSNS), EC 3.2.2.9
   S-Adenosyl-L-homocysteine + H2O => Adenine + S-Ribosyl-L-homocysteine  (cytosol)
   Genes: WP_046316628.1

9. S-ribosylhomocysteine cleavage enzyme (RHCCE), EC 4.4.1.21
   S-Ribosyl-L-homocysteine => 4,5-dihydroxy-2,3-pentanedione + L-Homocysteine  (cytosol)
   Genes: WP_046315330.1

10. 4,5-dihydroxy-2,3-pentanedione cyclization (spontaneous) (DHPTDCs2)
   4,5-dihydroxy-2,3-pentanedione => (2R,4S)-2-methyl-2,4-dihydroxydihydrofuran-3-one  (cytosol)
   Genes: none (spontaneous)

11. (2R,4S)-2-methyl-2,3,3,4-tetrahydroxytetrahydrofuran synthesis (spontaneous) (MTHTHFSs)
   H2O + (2R,4S)-2-methyl-2,4-dihydroxydihydrofuran-3-one => (2R,4S)-2-methyl-2,3,3,4-tetrahydroxytetrahydrofuran  (cytosol)
   Genes: none (spontaneous)

12. L-methionine-R-sulfoxide reductase (METSOXR2), EC 1.8.4.14
   L-methionine-R-sulfoxide + Reduced thioredoxin => H2O + L-Methionine + Oxidized thioredoxin  (cytosol)
   Genes: WP_046316363.1